Organism: Sphingopyxis terrae subsp. ummariensis. Proteins placed by automatic annotation (unreviewed entries).

Member: apolipoprotein N-acyltransferase (EC 2.3.1.269). Genes: lnt (SAMN06295984_1512, A0A1Y6F1V4)
  N-terminal S-1,2-diacyl-sn-glyceryl-L-cysteinyl-[lipoprotein] + a glycerophospholipid = N-acyl-S-1,2-diacyl-sn-glyceryl-L-cysteinyl-[lipoprotein] + a 2-acyl-sn-glycero-3-phospholipid + H(+) [RHEA:48228]

Pathway: lipoprotein biosynthesis (N-acyl transfer) (protein modification) in Sphingopyxis terrae subsp. ummariensis.
